A KEGG organism pathway
Organism: Nocardioides jishulii (Prokaryotes > Bacteria > Actinomycetota > Nocardioides)
Projected from a reference pathway through KEGG orthologs, so not all of it need apply to this organism.
Only part of this genome's gene assignments is listed here.

Reactions
- L-Selenocysteine => L-Alanine + Hydrogen selenide. L-Selenocysteine + Reduced acceptor <=> Hydrogen selenide + L-Alanine + Acceptor (R03599, EC 4.4.1.16). Catalysed by cysteine desulfurase / selenocysteine lyase: FCL41_08145.
- Selenate => Adenylyl selenate. ATP + Selenate <=> Diphosphate + Adenylyl selenate (R04929, EC 2.7.7.4). Catalysed by sulfate adenylyltransferase subunit 1: FCL41_02175; sulfate adenylyltransferase subunit 2: cysD (FCL41_02180).
- L-Selenocysteine => L-Selenocystathionine. O-Phosphorylhomoserine + L-Selenocysteine <=> L-Selenocystathionine + Orthophosphate (R04944, EC 2.5.1.48). Catalysed by cystathionine gamma-synthase: FCL41_03315, FCL41_05405.
- Selenohomocysteine => L-Selenomethionine. Selenohomocysteine + 5-Methyltetrahydropteroyltri-L-glutamate <=> L-Selenomethionine + Tetrahydropteroyltri-L-glutamate (R09365, EC 2.1.1.13). Catalysed by 5-methyltetrahydrofolate--homocysteine methyltransferase: metH (FCL41_08405).
- L-Selenomethionine => Selenomethionyl-tRNA(Met). ATP + L-Selenomethionine + tRNA(Met) <=> AMP + Diphosphate + Selenomethionyl-tRNA(Met) (R04773, EC 6.1.1.10). Catalysed by methionyl-tRNA synthetase: FCL41_04710.
- L-Selenocysteine => L-Selenocystathionine. O-Succinyl-L-homoserine + L-Selenocysteine <=> L-Selenocystathionine + Succinate (R04946, EC 2.5.1.48). Catalysed by cystathionine gamma-synthase: FCL41_03315, FCL41_05405.
- Selenite => Hydrogen selenide. Hydrogen selenide + 3 NADP+ + 3 H2O <=> Selenite + 3 NADPH + 5 H+ (R03596, EC 1.8.1.9). Catalysed by thioredoxin reductase (NADPH): trxB (FCL41_09155), trxB (FCL41_16795).
- Methylselenic acid => Methaneselenol. 2 NADPH + 2 H+ + Methylselenic acid <=> 2 NADP+ + 2 H2O + Methaneselenol (R09372, EC 1.8.1.9). Catalysed by thioredoxin reductase (NADPH): trxB.

Name of this pathway: Selenocompound metabolism - Nocardioides jishulii
KEGG pathway noi00450
Class: Metabolism > Metabolism of other amino acids
